One subsystem of 2740517.4 (emmamglass/ProbioticsAndWomensHealth), a genome-scale metabolic model of Pseudomonas urethralis: 22 reactions and 49 genes.
The model file names no subsystems; reactions are grouped by the subsystem or pathway that their identifiers have in BiGG, VMH, KEGG or MetaCyc, so a group may be only a fragment of its pathway.
Gene identifiers with a prefix, such as ppg:PputGB1_3628, appear to be sequence matches in KEGG and can belong to other species.

1. NAD diphosphatase, EC 3.6.1.22, 3.6.1.9
   H2O + NAD -> Nicotinamide ribonucleotide + AMP + 2 H+  (cytosol)
   Genes: ppg:PputGB1_3628 or dpy:BA022_01770 or pput:L483_05855 or pgv:SL003B_4283

2. Nicotinamide ribonucleotide phosphohydrolase, EC 3.1.3.5
   H2O + Nicotinamide ribonucleotide <-> N-Ribosylnicotinamide + Phosphate  (cytosol)
   Genes: mdv:C5Q96_06450 or hip:CGSHiEE_04680 or ppt:PPS_1214 or bana:BARAN1_0251 or ppg:PputGB1_0284 or gfo:GFO_1282 or ppw:PputW619_2065

3. N-ribosylnicotinamide ribohydrolase, EC 3.2.2.-, 3.2.2.1
   H2O + N-Ribosylnicotinamide -> beta-D-Ribofuranose + H+ + Nicotinamide  (cytosol)
   Genes: ppw:PputW619_1962

4. Nicotinamidase, EC 3.5.1.19, 3.5.1.4
   Nicotinamide + H2O <-> Niacin + NH3  (cytosol)
   Genes: bage:BADSM9389_24880 or tbs:A3L01_00725 or chrm:FYK34_01760 or mmin:MMIN_37020 or ppw:PputW619_2246 or pyc:TQ32_05560 or salc:C2138_02355

5. Nicotinate Phosphoribosyltransferase, EC 2.4.2.11
   PPi + Nicotinate ribonucleotide <-> PRPP + Niacin  (cytosol)
   Genes: ppun:PP4_21360 or psec:CCOS191_0615 or aaxa:NCTC10138_01451

6. nicotinate:cytochrome 6-oxidoreductase (hydroxylating), EC 1.17.2.1
   2 Ferricytochrome + H2O + Niacin <-> 2 Ferrocytochrome + 6-Hydroxynicotinate + 2 H+  (cytosol)
   Genes: pud:G9Q38_13520 or met:M446_3137 or drc:G0Q07_18095 or boh:AKI39_05180

7. Nicotinate D-ribonucleoside:orthophosphate ribosyltransferase, EC 2.4.2.1
   Nicotinate D-ribonucleoside + Phosphate <-> H+ + Niacin + Ribose 1-phosphate  (cytosol)
   Genes: apv:Apar_0977

8. N-Ribosylnicotinamide:orthophosphate ribosyltransferase, EC 2.4.2.1
   Phosphate + N-Ribosylnicotinamide <-> H+ + Nicotinamide + Ribose 1-phosphate  (cytosol)
   Genes: apv:Apar_0977

9. ATP:N-ribosylnicotinamide 5'-phosphotransferase, EC 2.7.1.22
   ATP + N-Ribosylnicotinamide <-> ADP + H+ + Nicotinamide ribonucleotide  (cytosol)
   Genes: bsed:DN745_05750

10. Nicotinamide-D-ribonucleotide amidohydrolase, EC 3.5.1.42
   H2O + Nicotinamide ribonucleotide <-> NH3 + Nicotinate ribonucleotide  (cytosol)
   Genes: pmos:O165_000920 or ppg:PputGB1_3003 or ppf:Pput_2431

11. Deamino-NAD+ nucleotidohydrolase, EC 3.6.1.22, 3.6.1.9
   Deamido-NAD + H2O <-> Nicotinate ribonucleotide + AMP + 2 H+  (cytosol)
   Genes: ppg:PputGB1_3628 or dpy:BA022_01770 or pput:L483_05855 or pgv:SL003B_4283

12. Nicotinate D-ribonucleotide phosphohydrolase, EC 3.1.3.5
   H2O + Nicotinate ribonucleotide -> Nicotinate D-ribonucleoside + Phosphate  (cytosol)
   Genes: mdv:C5Q96_06450 or hip:CGSHiEE_04680 or ppt:PPS_1214 or bana:BARAN1_0251 or ppg:PputGB1_0284 or gfo:GFO_1282 or ppw:PputW619_2065

13. Atp:Nicotinamide-Nucleotide Adenylyltransferase, Nucleus, EC 2.7.7.1, 2.7.7.18
   ATP + Nicotinate ribonucleotide -> PPi + Deamido-NAD  (cytosol)
   Genes: gdj:Gdia_1083 or bsed:DN745_05750 or psv:PVLB_22320

14. Nad(+) Synthetase, EC 6.3.1.5, 6.3.5.1
   ATP + NH3 + Deamido-NAD -> NAD + PPi + AMP + 2 H+  (cytosol)
   Genes: ppu:PP_4869

15. Nad(+) Synthase (Glutamine-Hydrolysing), EC 6.3.5.1
   H2O + ATP + L-Glutamine + Deamido-NAD -> NAD + PPi + AMP + L-Glutamate + 2 H+  (cytosol)
   Genes: lhk:LHK_01269 or tin:Tint_1783

16. Atp:Nicotinamide-Nucleotide Adenylyltransferase, Nucleus, EC 2.7.7.1, 2.7.7.18
   ATP + Nicotinamide ribonucleotide <-> NAD + PPi  (cytosol)
   Genes: gdj:Gdia_1083 or bsed:DN745_05750 or psv:PVLB_22320

17. Maleamate Amidohydrolase, EC 3.5.1.107
   Maleate + NH3 <-> Maleamate + H2O  (cytosol)
   Genes: not:C7W88_19010 or mjr:EB229_30820 or amim:MIM_c31070

18. Nad(P)(+) Transhydrogenase (B-Specific), EC 1.6.1.1, 1.6.1.2, 1.6.1.3
   NAD + NADPH <-> NADH + NADP  (cytosol)
   Genes: ppg:PputGB1_0173 or ppg:PputGB1_0172 or ppun:PP4_01480 or ppb:PPUBIRD1_3503

19. Rxnbwi-19.X, EC 2.7.1.23
   ATP + NAD <-> NADP + ADP + H+  (cytosol)
   Genes: pmos:O165_014985 or reh:H16_B0143

20. L-Aspartate Oxidase, EC 1.4.3.16
   O2 + L-Aspartate -> H2O2 + Iminoaspartate  (cytosol)
   Genes: psv:PVLB_05150

21. Quinolinate Synthase, EC 2.5.1.72
   Iminoaspartate + Glycerone-phosphate -> Quinolinate + 2 H2O + Phosphate + H+  (cytosol)
   Genes: saga:M5M_19155 or ppu:PP_1231

22. Methylitaconate delta2-delta3-isomerase, EC 5.3.3.6
   Methylitaconate <-> Dimethylmaleic acid  (cytosol)
   Genes: dku:Desku_3124

Subsystem: Nicotinate and nicotinamide metabolism